MapMan bin: RNA processing > organelle machinery > pre-mRNA splicing > plastidial RNA splicing > splicing factor (CFM3)
Species: Citrus clementina
Database: MapMan bin assignment (PLAZA 5.0)
Identifier: 16.11.4.1.3
Parent bin: RNA processing > organelle machinery > pre-mRNA splicing > plastidial RNA splicing

Genes assigned to this bin (1):
- LOC18031855 (CRM-domain containing factor CFM3A, chloroplastic/mitochondrial)
